ABC transporters - Mycoplasmopsis equigenitalium
KEGG pathway meqi02010
Organism: Mycoplasmopsis equigenitalium (Prokaryotes > Bacteria > Mycoplasmatota > Mycoplasmopsis)
Genes are placed on KEGG's reference pathway by orthology. The organism may not use every step.
Only part of this genome's gene assignments is listed here.
Class: Environmental Information Processing > Membrane transport

The ATP-binding cassette (ABC) transporters form one of the largest known protein families, and are widespread in bacteria, archaea, and eukaryotes. They couple ATP hydrolysis to active transport of a wide variety of substrates such as ions, sugars, lipids, sterols, peptides, proteins, and drugs. The structure of a prokaryotic ABC transporter usually consists of three components; typically two integral membrane proteins each having six transmembrane segments, two peripheral proteins that bind and hydrolyze ATP, and a periplasmic (or lipoprotein) substrate-binding protein. Many of the genes for the three components form operons as in fact observed in many bacterial and archaeal genomes. On the other hand, in a typical eukaryotic ABC transporter, the membrane spanning protein and the ATP-binding protein are fused, forming a multi-domain protein with the membrane-spanning domain (MSD) and the nucleotide-binding domain (NBD).

## Genes
* gguA (NPA09_02210): putative multiple sugar transport system ATP-binding protein [K10548; EC 7.5.2.-]
